Tyrosine metabolism in Litoreibacter ascidiaceicola DSM 100566
Subsystem of EMBL GEMs Litoreibacter ascidiaceicola DSM 100566, a genome-scale metabolic model of Litoreibacter ascidiaceicola DSM 100566. It holds 7 reactions and 6 genes.
The model file names no subsystems; reactions are grouped by the subsystem or pathway that their identifiers have in BiGG, VMH, KEGG or MetaCyc, so a group may be only a fragment of its pathway.

- 3-(4-Hydroxyphenyl)pyruvate + O2 → CO2 + Homogentisate in the cytosol. 4 Hydroxyphenylpyruvateoxygen oxidoreductase (EC 1.13.11.27), encoded by WP_073145655.1.
- O2 + Homogentisate → H+ + 4 Maleylacetoacetate in the cytosol. Homogentisateoxygen 1 2 oxidoreductase  decyclizing (EC 1.13.11.5), encoded by WP_073146117.1.
- 4 Maleylacetoacetate → 4 Fumarylacetoacetate in the cytosol. Maleylacetoacetate isomerase (EC 5.2.1.2), encoded by WP_073139095.1 or WP_073143642.1.
- H2O + 4 Fumarylacetoacetate → Acetoacetate + Fumarate + H+ in the cytosol. Fumarylacetoacetase (EC 3.7.1.2), encoded by WP_073146118.1.
- H2O + NAD+ + 2-Hydroxy-5-carboxymethylmuconate-Semialdehyde → 2 H+ + NADH + 5-Carboxymethyl-2-hydroxymuconate in the cytosol. 4 carboxy 2 hydroxymuconate 6 semialdehyde dehydrogenase (EC 1.2.1.60), no gene assigned.
- 2-Hydroxyhepta-2-4-dienedioate ⇌ 2-Oxohept-3-ene-1,7-dioate in the cytosol. 2-hydroxyhepta-2,4-diene-1,7-dioate isomerase, encoded by WP_073143576.1.
- H2O + 2-Oxohept-3-ene-1,7-dioate → 2,4-Dihydroxyhept-2-enedioate in the cytosol. 2-oxo-hept-3-ene-1,7-dioate hydratase (EC 4.2.1.-), no gene assigned.

Genes: WP_073145655.1, WP_073146118.1, WP_073146117.1, WP_073143576.1, WP_073139095.1, WP_073143642.1